Phospholipid metabolism in Mycetocola lacteus

Class: Lipid metabolism. Proteins placed by automatic annotation (unreviewed entries).

Other members. Genes: pgsA (D9V34_07740, A0A3L7ARS9)
